Organism: Sulfitobacter guttiformis. Proteins placed by automatic annotation (unreviewed entries).

Member: UDP-glucose 4-epimerase (EC 5.1.3.2). Genes: C8N30_3859 (J7FY06)
  UDP-alpha-D-glucose = UDP-alpha-D-galactose [RHEA:22168]

Pathway: galactose metabolism (carbohydrate metabolism) in Sulfitobacter guttiformis.
